Pathway: Butanoate metabolism - Paenibacillus sp. JDR-2
KEGG pathway pjd00650
Organism: Paenibacillus sp. JDR-2 (Prokaryotes > Bacteria > Bacilli > Paenibacillus)
Derived from the reference map by orthology, which does not show that the pathway is active here.
Class: Metabolism > Carbohydrate metabolism

Reactions
* Acetyl-CoA <=> Acetoacetyl-CoA. 2 Acetyl-CoA <=> CoA + Acetoacetyl-CoA (R00238, EC 2.3.1.9). Catalysed by acetyl-CoA C-acetyltransferase: Pjdr2_2766.
* Succinate <=> Fumarate. Quinone + Succinate <=> Hydroquinone + Fumarate (R02164, EC 1.3.5.1). Catalysed by succinate dehydrogenase flavoprotein subunit: Pjdr2_4809; succinate dehydrogenase iron-sulfur subunit: Pjdr2_4808; succinate dehydrogenase cytochrome b subunit: Pjdr2_4810.
* Pyruvate => Acetyl-CoA. Acetyl-CoA + Formate <=> CoA + Pyruvate (R00212, EC 2.3.1.54). Catalysed by formate C-acetyltransferase: Pjdr2_5252.
* Pyruvate => (S)-2-Acetolactate. (S)-2-Acetolactate + CO2 <=> 2 Pyruvate (R00226, EC 2.2.1.6). Catalysed by acetolactate synthase I/II/III large subunit: Pjdr2_1302, Pjdr2_2735, Pjdr2_4086, Pjdr2_2907; acetolactate synthase I/III small subunit: Pjdr2_1303, Pjdr2_2908.
* Pyruvate => Acetyl-CoA. 2 Reduced ferredoxin + Acetyl-CoA + CO2 + 2 H+ <=> 2 Oxidized ferredoxin + Pyruvate + CoA (R01196, EC 1.2.7.11). Catalysed by 2-oxoglutarate/2-oxoacid ferredoxin oxidoreductase subunit alpha: Pjdr2_3373; 2-oxoglutarate/2-oxoacid ferredoxin oxidoreductase subunit beta: Pjdr2_3372.
* Crotonoyl-CoA => Butanoyl-CoA. Butanoyl-CoA + NAD+ <=> Crotonoyl-CoA + NADH + H+ (R01171, EC 1.3.1.44). Catalysed by enoyl-[acyl-carrier protein] reductase / trans-2-enoyl-CoA reductase (NAD+): Pjdr2_2036.
* (S)-3-Hydroxybutanoyl-CoA <=> Acetoacetyl-CoA. (S)-3-Hydroxybutanoyl-CoA + NAD+ <=> Acetoacetyl-CoA + NADH + H+ (R01975, EC 1.1.1.35). Catalysed by 3-hydroxyacyl-CoA dehydrogenase: Pjdr2_0489.
* (S)-3-Hydroxybutanoyl-CoA <=> Acetoacetyl-CoA. (S)-3-Hydroxybutanoyl-CoA + NADP+ <=> Acetoacetyl-CoA + NADPH + H+ (R01976, EC 1.1.1.157). Catalysed by 3-hydroxybutyryl-CoA dehydrogenase: Pjdr2_2455, Pjdr2_2767.

Compounds on the reference map, across all species
Pyruvate; Acetyl-CoA; L-Glutamate; 2-Oxoglutarate; Succinate; Succinyl-CoA; Fumarate; Methanol; Butanoyl-CoA; Acetoacetate; Acetone; Succinate semialdehyde; Butanoic acid; Acetoacetyl-CoA; 4-Aminobutanoate; (S)-3-Hydroxy-3-methylglutaryl-CoA; (R)-Malate; Diacetyl; (R)-Acetoin; Crotonoyl-CoA; 4-Hydroxybutanoic acid; (R)-3-Hydroxybutanoate; (S)-3-Hydroxybutanoyl-CoA; Maleic acid; Butanal; (S)-Acetoin; Propan-2-ol; Vinylacetyl-CoA; Glutaconyl-1-CoA; Butanoylphosphate; 2-Hydroxyglutarate; (R,R)-Butane-2,3-diol; (S,S)-Butane-2,3-diol; 2-Hydroxyglutaryl-CoA; (R)-3-Hydroxybutanoyl-CoA; (R)-3-((R)-3-Hydroxybutanoyloxy)butanoate; (S)-2-Acetolactate; 1-Butanol; Poly-beta-hydroxybutyrate; 3-Butynoate; 3-Butyn-1-al; 3-Butyn-1-ol; 4-Hydroxybutyryl-CoA; Methyl acetate; meso-2,3-Butanediol; Propane; Butane

Related pathways
* Glycolysis / Gluconeogenesis; Citrate cycle (TCA cycle); Alanine, aspartate and glutamate metabolism; Arginine and proline metabolism; Pyruvate metabolism; Vitamin B6 metabolism
